EMBL GEMs Methyloprofundus sedimenti WF1: Anaplerotic Reactions
Organism: Methyloprofundus sedimenti WF1
4 reactions and 4 genes.
The model file names no subsystems; reactions are grouped by the subsystem or pathway that their identifiers have in BiGG, VMH, KEGG or MetaCyc, so a group may be only a fragment of its pathway.

1. Malic enzyme (NAD) (ME1), EC 1.1.1.39
   L-Malate + NAD+ → CO2 + NADH + Pyruvate  (cytosol)
   Genes: WP_080524341.1

2. Inorganic diphosphatase (PPA), EC 3.6.1.1
   H2O + Diphosphate → H+ + 2 Phosphate  (cytosol)
   Genes: WP_080521834.1 or WP_080523899.1

3. Inorganic triphosphatase (PPA2), EC 3.6.1.25
   H2O + Inorganic triphosphate → H+ + Phosphate + Diphosphate  (cytosol)
   Genes: WP_080523899.1

4. Phosphoenolpyruvate carboxylase (PPC), EC 4.1.1.31
   CO2 + H2O + Phosphoenolpyruvate → H+ + Oxaloacetate + Phosphate  (cytosol)
   Genes: WP_080521536.1

Genes: WP_080524341.1, WP_080521834.1, WP_080523899.1, WP_080521536.1